L-isoleucine biosynthesis in Brassica rapa

Class: Amino-acid biosynthesis. Proteins placed by automatic annotation (unreviewed entries).

Sub-pathway: 2-oxobutanoate from L-threonine
Step 1 of 1: threonine ammonia-lyase (EC 4.3.1.19). Genes: Bra001289 (M4CAR0), Bra029814 (M4ELZ4), Bra034091 (M4EZ48), BRAPAZ1V2_A05P45080.2 (A0A3P5YYS6), BRAPAZ1V2_A03P35870.2 (A0A3P5ZMQ6), BRAPAZ1V2_A01P46800.2 (A0A8D9H2F1)
  L-threonine = 2-oxobutanoate + NH4(+) [RHEA:22108]

Sub-pathway: L-isoleucine from 2-oxobutanoate
Step 1 of 4: acetolactate synthase (EC 2.2.1.6). Genes: Bra021747 (M4DZ00), ALS3 (A0A0B5GT25), BRAPAZ1V2_A04P25670.2 (A0A3P6D1H7), BRAPAZ1V2_A04P25650.2 (A0A8D9HYH9)
  2 pyruvate + H(+) = (2S)-2-acetolactate + CO2 [RHEA:25249]
Step 2 of 4: ketol-acid reductoisomerase (NADP(+)) (EC 1.1.1.86); ketol-acid reductoisomerase [NAD(P)(+)] (EC 1.1.1.383). Genes: Bra003345 (M4CGL2), Bra007404 (M4CT62), Bra014562 (M4DDJ4), BRAPAZ1V2_A09P63750.2 (A0A3P5Y6D8), BRAPAZ1V2_A07P25990.2 (A0A3P6BT69), BRAPAZ1V2_A04P02710.2 (A0A3P6CSR7)
  (2R)-2,3-dihydroxy-3-methylbutanoate + NADP(+) = (2S)-2-acetolactate + NADPH + H(+) [RHEA:22068]
  (2R,3R)-2,3-dihydroxy-3-methylpentanoate + NADP(+) = (S)-2-ethyl-2-hydroxy-3-oxobutanoate + NADPH + H(+) [RHEA:13493]
Step 3 of 4: dihydroxy-acid dehydratase (EC 4.2.1.9). Genes: BRAPAZ1V2_A01P33960.2 (A0A3P5ZW54), Bra015023 (A0A3P6BKW3)
  (2R)-2,3-dihydroxy-3-methylbutanoate = 3-methyl-2-oxobutanoate + H2O [RHEA:24809]
  (2R,3R)-2,3-dihydroxy-3-methylpentanoate = (S)-3-methyl-2-oxopentanoate + H2O [RHEA:27694]
Step 3 of 4: dihydroxy-acid dehydratase (EC 4.2.1.9). Genes: Bra028367 (M4EHV2)
  (2R,3R)-2,3-dihydroxy-3-methylpentanoate = (S)-3-methyl-2-oxopentanoate + H2O [RHEA:27694]
  (2R)-2,3-dihydroxy-3-methylbutanoate = 3-methyl-2-oxobutanoate + H2O [RHEA:24809]

Not placed at a step:
Other members. Genes: Bra005640 (M4CN52), Bra021745 (M4DYZ8), Bra022867 (M4E267), Bra023559 (A0A398ADY5), BRAPAZ1V2_A05P14100.2 (A0A3P5YS82), BRAPAZ1V2_A01P26230.2 (A0A3P5Z7V9), BRAPAZ1V2_A03P17850.2 (A0A3P5ZHW5), BRAPAZ1V2_A04P25630.2 (A0A3P6CG72), BRAPAZ1V2_A05P03340.2 (A0A8D9DG42), BRAPAZ1V2_A02P06880.2 (A0A8D9H2W2), BRAPAZ1V2_A07P09480.2 (A0A8D9HKV0)
